One subsystem of 7962 (GEMsforTrophicLevels), a genome-scale metabolic model of Cyprinus carpio: 16 reactions and 31 genes.

- AKG + O2 + phytanoyl-CoA -> 2-hydroxyphytanoyl-CoA + CO2 + succinate in the peroxisome. HMR_3484 (EC 1.14.11.18), encoded by phyh. PMID 8954107, 16186124, 11555634.
- 2-hydroxyphytanoyl-CoA -> 2(S)-pristanal + formyl-CoA in the peroxisome. HMR_3486 (EC 4.1.-.-), encoded by hacl1 or ENSCCRG00000030998. PMID 10468558, 9166898.
- 2(S)-pristanal + H2O + NAD+ -> (2R,6S,10S)-pristanate + 2 H+ + NADH in the peroxisome. HMR_3488 (EC 1.14.11.18), encoded by phyh. PMID 9662422, 11356164.
- (2R,6S,10S)-pristanate + ATP + CoA <-> (2S)-pristanoyl-CoA + AMP + PPi in the peroxisome. HMR_3489 (EC 6.2.1.3), encoded by ENSCCRG00000004131 or ENSCCRG00000005093 or ENSCCRG00000005899 or ENSCCRG00000015408 or ENSCCRG00000021013 or ENSCCRG00000022262 or ENSCCRG00000024262 or ENSCCRG00000024829 or ENSCCRG00000026246 or ENSCCRG00000032247 or ENSCCRG00000035626 or ENSCCRG00000038449 or ENSCCRG00000043647 or ENSCCRG00000045477 or ENSCCRG00000046386 or ENSCCRG00000046875 or ENSCCRG00000049872. PMID 11356164.
- (2S)-pristanoyl-CoA + O2 -> H2O2 + trans-2,3-dehydropristanoyl-CoA in the peroxisome. HMR_3498 (EC 1.3.3.6), encoded by acox1 or ENSCCRG00000043466. PMID 11356164, 9271077, 8387517, 8943006, 15599942.
- H2O + trans-2,3-dehydropristanoyl-CoA -> 3-hydroxypristanoyl-CoA in the peroxisome. HMR_3501 (EC 4.2.1.17), encoded by (ENSCCRG00000010839 or ENSCCRG00000018116) and (ENSCCRG00000019083 or ENSCCRG00000036683) and ENSCCRG00000004975. PMID 11060359, 16385454, 8902629, 9089413.
- 3-hydroxypristanoyl-CoA + NAD+ -> 3-ketopristanoyl-CoA + H+ + NADH in the peroxisome. HMR_3503 (EC 1.1.1.35, 1.1.1.211), encoded by ENSCCRG00000044344. PMID 11060359, 16385454, 8902629, 9089413.
- 3-ketopristanoyl-CoA + CoA -> 4,8,12-trimethyltridecanoyl-CoA + propanoyl-CoA in the peroxisome. 4, 8, 12-Trimethyltridecanoyl Coenzyme A:Propanoyl Coenzyme A C2-4, 8, 12-Trimethyltridecanoyltransferase (EC 2.3.1.154), encoded by (ENSCCRG00000012479 or ENSCCRG00000022796 or ENSCCRG00000050749) and ENSCCRG00000044344. PMID 10706581, 16685654.
- 4,8,12-trimethyltridecanoyl-CoA + O2 -> (4R,8R,12R)-trimethyl-(2E)-tridecenoyl-CoA + H2O2 in the peroxisome. HMR_3506 (EC 1.3.3.6), encoded by acox1 or ENSCCRG00000043466. PMID 11356164, 9271077, 9469587.
- (4R,8R,12R)-trimethyl-(2E)-tridecenoyl-CoA + H2O -> 3(R)-hydroxy-(4R,8R,12R)-trimethyl-tridecanoyl-CoA in the peroxisome. HMR_3508 (EC 4.2.1.17), encoded by (ENSCCRG00000010839 or ENSCCRG00000018116) and (ENSCCRG00000019083 or ENSCCRG00000036683) and ENSCCRG00000004975. PMID 11060359.
- 3(R)-hydroxy-(4R,8R,12R)-trimethyl-tridecanoyl-CoA + NAD+ -> 3-oxo-(4R,8R,12R)-trimethyl-tridecanoyl-CoA + H+ + NADH in the peroxisome. HMR_3509 (EC 1.1.1.35, 1.1.1.211), encoded by ENSCCRG00000044344. PMID 11060359.
- 3-oxo-(4R,8R,12R)-trimethyl-tridecanoyl-CoA + CoA -> (2R,6R,10R)-trimethyl-hendecanoyl-CoA + acetyl-CoA in the peroxisome. HMR_3510 (EC 2.3.1.16), encoded by (ENSCCRG00000012479 or ENSCCRG00000022796 or ENSCCRG00000050749) and ENSCCRG00000044344. PMID 11060359.
- (2S,6R,10R)-trimethyl-hendecanoyl-CoA + O2 -> (2S,6R,10R)-trimethyl-(2E)-hendecenoyl-CoA + H2O2 in the peroxisome. HMR_3512 (EC 1.3.3.6), encoded by acox1 or ENSCCRG00000043466. PMID 11356164, 9271077.
- (2S,6R,10R)-trimethyl-(2E)-hendecenoyl-CoA + H2O -> 3(R)-hydroxy-(2S,6R,10)-trimethyl-hendecanoyl-CoA in the peroxisome. HMR_3513 (EC 4.2.1.17), encoded by (ENSCCRG00000010839 or ENSCCRG00000018116) and (ENSCCRG00000019083 or ENSCCRG00000036683) and ENSCCRG00000004975. PMID 11060359.
- 3(R)-hydroxy-(2S,6R,10)-trimethyl-hendecanoyl-CoA + NAD+ -> 3-oxo-(2S,6R,10R)-trimethyl-hendecanoyl-CoA + H+ + NADH in the peroxisome. HMR_3514 (EC 1.1.1.35, 1.1.1.211), encoded by ENSCCRG00000044344. PMID 11060359.
- 3-oxo-(2S,6R,10R)-trimethyl-hendecanoyl-CoA + CoA -> 4(R),8-dimethyl-nonanoyl-CoA + propanoyl-CoA in the peroxisome. HMR_3515 (EC 2.3.1.154), encoded by (ENSCCRG00000012479 or ENSCCRG00000022796 or ENSCCRG00000050749) and ENSCCRG00000044344. PMID 11060359.

Genes: phyh, hacl1, ENSCCRG00000030998, ENSCCRG00000004131, ENSCCRG00000005093, ENSCCRG00000005899, ENSCCRG00000015408, ENSCCRG00000021013, ENSCCRG00000022262, ENSCCRG00000024262, ENSCCRG00000024829, ENSCCRG00000026246, ENSCCRG00000032247, ENSCCRG00000035626, ENSCCRG00000038449, ENSCCRG00000043647, ENSCCRG00000045477, ENSCCRG00000046386, ENSCCRG00000046875, ENSCCRG00000049872, acox1, ENSCCRG00000043466, ENSCCRG00000010839, ENSCCRG00000018116, ENSCCRG00000019083, ENSCCRG00000036683, ENSCCRG00000004975, ENSCCRG00000044344, ENSCCRG00000012479, ENSCCRG00000022796, ENSCCRG00000050749

Subsystem: Beta oxidation of phytanic acid (peroxisomal)